Isoquinoline alkaloid biosynthesis in Brucella suis biovar 1 (strain 1330)
Subsystem of Path2Models BMID000000142422, a genome-scale metabolic model of Brucella suis biovar 1 (strain 1330). It holds 2 reactions and 3 genes.
The model assigns no subsystems; reactions are grouped by the KEGG pathway of their KEGG reaction, so a group may be only a fragment of its pathway. Arrows are two-way because the pipeline did not curate directions.

1. L-tyrosine:2-oxoglutarate aminotransferase (MNXR32524_i), EC 2.6.1.1, 2.6.1.5, 2.6.1.57, 2.6.1.9
   2-oxoglutarate + L-tyrosine zwitterion <=> 3-(4-hydroxyphenyl)pyruvate + L-glutamate  (intracellular)
   Genes: BS1330_I1489 or BS1330_I0631 or BS1330_I1981

2. L-Tyrosine:oxygen oxidoreductase (deaminating) (MNXR14134_i), EC 1.4.3.2
   H(+) + H2O + dioxygen + L-tyrosine zwitterion <=> H(+) + NH4(+) + 3-(4-hydroxyphenyl)pyruvate + hydrogen peroxide  (intracellular)
   Genes: BS1330_I0631 or BS1330_I1489 or BS1330_I1981

Genes: BS1330_I1489, BS1330_I0631, BS1330_I1981